MapMan bin: RNA biosynthesis > RNA polymerase II-dependent transcription > transcription co-activation
Species: Cucumis sativus
Database: MapMan bin assignment (MapMan store resource 536)
Identifier: 15.3.4
Parent bin: RNA biosynthesis > RNA polymerase II-dependent transcription
Child terms with annotated genes: RNA biosynthesis > RNA polymerase II-dependent transcription > transcription co-activation > TAF module shared with SAGA/TFIId complexes (7); RNA biosynthesis > RNA polymerase II-dependent transcription > transcription co-activation > TFIId complex (12); RNA biosynthesis > RNA polymerase II-dependent transcription > transcription co-activation > SAGA complex (19); RNA biosynthesis > RNA polymerase II-dependent transcription > transcription co-activation > MEDIATOR complex (33)

RNA biosynthesis > RNA polymerase II-dependent transcription > transcription co-activation > TAF module shared with SAGA/TFIId complexes (7):
csav3_3g004570, csav3_4g036640, csav3_6g037540, csav3_6g040610, csav3_7g003000, csav3_7g034430, csav3_7g034500

RNA biosynthesis > RNA polymerase II-dependent transcription > transcription co-activation > TFIId complex (12):
csav3_5g038530, csav3_6g047010, csav3_5g026740, csav3_1g041520, csav3_3g035930, csav3_3g003450, csav3_6g039860, csav3_7g026510, csav3_3g041120, csav3_1g006480, csav3_7g029840, csav3_3g049350

RNA biosynthesis > RNA polymerase II-dependent transcription > transcription co-activation > SAGA complex (19):
csav3_1g014760 csav3_1g015550 csav3_1g036430 csav3_1g040680 csav3_2g003240 csav3_2g031400 csav3_3g042890 csav3_3g047090 csav3_4g000450 csav3_4g036430 csav3_6g004200 csav3_6g032220 csav3_6g039100 csav3_6g047090 csav3_6g052930 csav3_7g021180 csav3_7g026510 csav3_7g029840 csav3_7g034240

RNA biosynthesis > RNA polymerase II-dependent transcription > transcription co-activation > MEDIATOR complex (33):
- csav3_2g028360
- csav3_6g036860
- csav3_2g001190
- csav3_2g019680
- csav3_4g004400
- csav3_3g008910
- csav3_3g037930
- csav3_4g017560
- csav3_7g027100
- csav3_5g034050
- csav3_4g024350
- csav3_4g000480
- csav3_1g000500
- csav3_5g028240
- csav3_4g031690
- csav3_3g043850
- csav3_7g006140
- csav3_3g030270
- csav3_2g014570
- csav3_6g018520
- csav3_1g012140
- csav3_1g014270
- csav3_1g041680
- csav3_4g031270
- csav3_3g030520
- csav3_2g004140
- csav3_5g040100
- csav3_1g046300
- csav3_3g040050
- csav3_3g023410
- csav3_3g039870
- csav3_3g000870
- csav3_7g005510
